Organism: Cytobacillus dafuensis. Proteins placed by automatic annotation (unreviewed entries).

Sub-pathway: L-leucine from 3-methyl-2-oxobutanoate
Step 1 of 4: 2-isopropylmalate synthase (EC 2.3.3.13). Genes: leuA (FSZ17_17070, A0A5B8ZB19)
  3-methyl-2-oxobutanoate + acetyl-CoA + H2O = (2S)-2-isopropylmalate + CoA + H(+) [RHEA:21524]
Step 2 of 4: 3-isopropylmalate dehydratase (EC 4.2.1.33). Genes: leuC (FSZ17_17060, A0A5B8Z7A5), leuD (FSZ17_17055, A0A5B8ZBG9)
  (2R,3S)-3-isopropylmalate = (2S)-2-isopropylmalate [RHEA:32287]
Step 3 of 4: 3-isopropylmalate dehydrogenase (EC 1.1.1.85). Genes: leuB (FSZ17_17065, A0A5B8Z783)
  (2R,3S)-3-isopropylmalate + NAD(+) = 4-methyl-2-oxopentanoate + CO2 + NADH [RHEA:32271]
Step 4 of 4: branched-chain-amino-acid transaminase (EC 2.6.1.42). Genes: FSZ17_11485 (A0A5B8Z4G1)
  L-valine + 2-oxoglutarate = 3-methyl-2-oxobutanoate + L-glutamate [RHEA:24813]
  L-isoleucine + 2-oxoglutarate = (S)-3-methyl-2-oxopentanoate + L-glutamate [RHEA:24801]
  L-leucine + 2-oxoglutarate = 4-methyl-2-oxopentanoate + L-glutamate [RHEA:18321]

Pathway: L-leucine biosynthesis (amino-acid biosynthesis) in Cytobacillus dafuensis.
